One subsystem of EMBL GEMs Afifella pfennigii DSM 17143, a genome-scale metabolic model of Afifella pfennigii DSM 17143: 7 reactions and 5 genes.
The model file names no subsystems; reactions are grouped by the subsystem or pathway that their identifiers have in BiGG, VMH, KEGG or MetaCyc, so a group may be only a fragment of its pathway.

- Flavin adenine dinucleotide reduced + O2 + 4-Hydroxyphenylacetate -> Flavin adenine dinucleotide oxidized + H2O + 3-4-Dihydroxyphenylacetate in the cytosol. 4 hydroxyphenylacetate 3 monooxygenase FADH2 (EC 1.14.14.9), encoded by WP_026379613.1.
- O2 + 3-4-Dihydroxyphenylacetate -> H+ + 2-Hydroxy-5-carboxymethylmuconate-Semialdehyde in the cytosol. 3 4 dihydroxyphenylacetate 2 3 dioxygenase (EC 1.13.11.15), no gene assigned.
- H2O + Nicotinamide adenine dinucleotide + 2-Hydroxy-5-carboxymethylmuconate-Semialdehyde -> 2 H+ + Nicotinamide adenine dinucleotide - reduced + 5-Carboxymethyl-2-hydroxymuconate in the cytosol. 4 carboxy 2 hydroxymuconate 6 semialdehyde dehydrogenase (EC 1.2.1.60), no gene assigned.
- H+ + Nicotinamide adenine dinucleotide - reduced + O2 + 4-Hydroxyphenylacetate -> H2O + Nicotinamide adenine dinucleotide + 3-4-Dihydroxyphenylacetate in the cytosol. 4 hydroxyphenylacetate 3 monooxygenase nadh (EC 1.14.14.9), encoded by WP_026379611.1 or WP_026379613.1.
- H+ + 5-Carboxy-2-oxohept-3-enedioate -> CO2 + 2-Hydroxyhepta-2-4-dienedioate in the cytosol. 5 carboxy 2 oxohept 3 enedioate decarboxylation, encoded by WP_026379617.1 or WP_026380819.1.
- H2O + 2-Hydroxyhepta-2-4-dienedioate -> 4-Hydroxy-2-ketopimelate in the cytosol. 2hh24dd hydratase, no gene assigned.
- 4-Hydroxy-2-ketopimelate -> Pyruvate + Succinic semialdehyde in the cytosol. 4h2kpi Lyase (EC 4.1.2.52), encoded by WP_026379487.1.

Genes: WP_026379487.1, WP_026379613.1, WP_026379611.1, WP_026379617.1, WP_026380819.1

Subsystem: 4 hydroxyphenylacetate catabolism